L-methionine biosynthesis via salvage pathway in Vanessa tameamea

Class: Amino-acid biosynthesis. Proteins placed by automatic annotation (unreviewed entries).

Sub-pathway: S-methyl-5-thio-alpha-D-ribose 1-phosphate from S-methyl-5'-thioadenosine (phosphorylase route)
Step 1 of 1: S-methyl-5'-thioadenosine phosphorylase (EC 2.4.2.28). Genes: LOC113401941 (A0A8B8IL35)
  S-methyl-5'-thioadenosine + phosphate = 5-(methylsulfanyl)-alpha-D-ribose 1-phosphate + adenine [RHEA:11852]

Sub-pathway: L-methionine from S-methyl-5-thio-alpha-D-ribose 1-phosphate
Step 1 of 6: S-methyl-5-thioribose-1-phosphate isomerase (EC 5.3.1.23). Genes: LOC113401207 (A0A8B8ILJ8)
  5-(methylsulfanyl)-alpha-D-ribose 1-phosphate = 5-(methylsulfanyl)-D-ribulose 1-phosphate [RHEA:19989]
Step 2 of 6: methylthioribulose 1-phosphate dehydratase (EC 4.2.1.109). Genes: LOC113400883 (A0A8B8IGZ4)
  5-(methylsulfanyl)-D-ribulose 1-phosphate = 5-methylsulfanyl-2,3-dioxopentyl phosphate + H2O [RHEA:15549]
Step 3 of 6: acireductone synthase (EC 3.1.3.77). Genes: LOC113399371 (A0A8B8IB53)
  5-methylsulfanyl-2,3-dioxopentyl phosphate + H2O = 1,2-dihydroxy-5-(methylsulfanyl)pent-1-en-3-one + phosphate [RHEA:21700]
Step 5 of 6: acireductone dioxygenase (Ni(2+)-requiring) (EC 1.13.11.53); acireductone dioxygenase (Fe(2+)-requiring) (EC 1.13.11.54). Genes: LOC113402141 (A0A8B8ILV5)
  1,2-dihydroxy-5-(methylsulfanyl)pent-1-en-3-one + O2 = 3-(methylsulfanyl)propanoate + CO + formate + 2 H(+) [RHEA:14161]
  1,2-dihydroxy-5-(methylsulfanyl)pent-1-en-3-one + O2 = 4-methylsulfanyl-2-oxobutanoate + formate + 2 H(+) [RHEA:24504]
